Pathway: D-Amino acid metabolism - Nissabacter sp. SGAir0207
KEGG pathway nig00470
Organism: Nissabacter sp. SGAir0207 (Prokaryotes > Bacteria > Enterobacteria > Nissabacter)
Projected from a reference pathway through KEGG orthologs, so not all of it need apply to this organism.
Class: Metabolism > Metabolism of other amino acids

[Reactions]
* L-Arginine <=> D-Arginine (R00567, EC 5.1.1.10). Catalysed by amino-acid racemase: C1N62_04610.
* L-Alanine <=> D-Alanine (R00401, EC 5.1.1.1). Catalysed by alanine racemase: alr (C1N62_15720), alr (C1N62_07800).
* D-Alanine => D-Alanyl-D-alanine. ATP + 2 D-Alanine <=> ADP + Orthophosphate + D-Alanyl-D-alanine (R01150, EC 6.3.2.4). Catalysed by D-alanine-D-alanine ligase: C1N62_11530, ddl (C1N62_14225).
* L-Glutamine <=> D-Glutamine (R00579, EC 5.1.1.10). Catalysed by amino-acid racemase: C1N62_04610.
* D-Glutamine => D-Glutamate. D-Glutamine + H2O <=> D-Glutamate + Ammonia (R01579, EC 3.5.1.2). Catalysed by glutaminase: C1N62_02695.
* D-Glutamate => UDP-N-acetylmuramoyl-L-alanyl-D-glutamate. ATP + UDP-N-acetylmuramoyl-L-alanine + D-Glutamate <=> ADP + Orthophosphate + UDP-N-acetylmuramoyl-L-alanyl-D-glutamate (R02783, EC 6.3.2.9). Catalysed by UDP-N-acetylmuramoylalanine--D-glutamate ligase: C1N62_14245.
* N-Acetyl-D-glutamate <=> N-Acetyl-L-glutamate (R13097, EC 5.1.1.25). Catalysed by L-Ala-D/L-Glu epimerase / N-acetyl-D-glutamate racemase: C1N62_08035.
* L-Glutamate <=> D-Glutamate (R00260, EC 5.1.1.3). Catalysed by glutamate racemase: C1N62_16740.
* L-Serine <=> D-Serine (R00589, EC 5.1.1.10). Catalysed by amino-acid racemase: C1N62_04610.
* D-Serine <=> Pyruvate. D-Serine <=> Pyruvate + Ammonia (R00221, EC 4.3.1.18). Catalysed by D-serine dehydratase: C1N62_19140.
* L-Ornithine <=> D-Ornithine (R00672, EC 5.1.1.10). Catalysed by amino-acid racemase: C1N62_04610.
* D-Phenylalanine => Phenylpyruvate. D-Phenylalanine + H2O + Quinone <=> Phenylpyruvate + Ammonia + Hydroquinone (R01374, EC 1.4.5.1). Catalysed by D-amino-acid dehydrogenase: C1N62_07795.
* L-Cysteine <=> D-Cysteine (R00903, EC 5.1.1.10). Catalysed by amino-acid racemase: C1N62_04610.
* D-Cysteine => Pyruvate. D-Cysteine + H2O <=> Hydrogen sulfide + Ammonia + Pyruvate (R01874, EC 4.4.1.15). Catalysed by D-cysteine desulfhydrase: C1N62_06990.
* LL-2,6-Diaminoheptanedioate <=> meso-2,6-Diaminoheptanedioate (R02735, EC 5.1.1.7). Catalysed by diaminopimelate epimerase: C1N62_16485.
* meso-2,6-Diaminoheptanedioate => L-Lysine. meso-2,6-Diaminoheptanedioate <=> L-Lysine + CO2 (R00451, EC 4.1.1.20). Catalysed by diaminopimelate decarboxylase: C1N62_03060.
* L-Lysine <=> D-Lysine (R00460, EC 5.1.1.10). Catalysed by amino-acid racemase: C1N62_04610.
